Organism: Mus musculus
Source: Rat Genome Database disease ontology annotations
Evidence codes: ISO sequence orthology

Genes annotated directly (1):
- Atf2 (activating transcription factor 2): ISO from OMIA PMID:18074159

Further genes annotated to more specific terms (225):
Fut7, Kcnh5, Kcnq2, Pak5, Arx, Ctr9, Edf1, Gabrb3, Wwox, Nipbl, Ap3b2, Celf2, Irf3, Tbc1d24, Pura, Adam22, Gigyf1, Ppp2r1a, Lamp5, Cacna1f, Wdr47, Depdc5, Rhobtb2, Wdfy3, Slc12a5,
Pigp, Snx27, Ptpn4, Kcnt1, Kcnq3, Nusap1, Ssxb5, Clic3, Egfl7, Hao1, Pnpo, Scn8a, Mir126a, Arhgef9, Dnm1, Med27, Dalrd3, Neurod2, Smap1, Guf1, Nexmif, Dmxl2, Zp2, Kcna2, Ank3,
Gabrb1, Kcnt2, Aars1, Frrs1l, Snap25, Lonp1, Chd2, Slc25a22, Gabra5, Phactr1, Cyfip2, Lcn15, Shank1, Slc25a12, Diaph1, Atp1a2, Cplx1, Shank2, Ugdh, Slc35a2, Pigq, Trnt1, Grin2d, Grin1, Plcb4,
Rabl6, Man1b1, Sapcd2, Got2, Ep300, Diras1, Hcn1, Yy1, Cnot3, Piga, Trak1, Mapk8ip3, Cacna1e, Ufsp2, Dock7, Mdh1, Cacna1c, Stxbp1, Tcf7l2, Champ1, Phgdh, Atp1a3, Smc1a, Tmem250, Tmx4,
Dennd5a, Cdh1, Bax, Cul3, Ythdf3, Hnrnpu, Hecw2, Gabra2, Kcnb1, Cntn2, Dpp6, Gnao1, Rnf13, Dync2i2, Tor4a, Tmem141, Gldc, Scn3a, Taf1c, Plcb1, Uba5, Mkks, Cfap96, Dpp7, Zfp292,
Lcn12, Cdkl5, Ugp2, Dyrk1a, Cnpy3, Slx4ip, Sash1, Gls, Npdc1, Itpa, Pnpla8, Pcdh19, Snapc4, Ntrk2, Il6st, Jmjd1c, Cacna1a, Cad, Nrxn1, St3gal3, Nudt2, Polg, Ank2, Grin2b, Scn9a,
Sptan1, Pars2, Synj1, Mbd5, Nprl3, Tert, Aldh1b1, Gabra1, Cux2, Kcnd2, Mocs1, Mdh2, Pacs2, Nrxn2, Kansl1, Ywhag, Lcn6, Nr4a2, Ankef1, Nsun6, Syngap1, Phpt1, Clcn3, Cacng2, Ccdc183,
Ap2m1, Pigb, Gabbr2, Reps2, Csde1, Nckap1, Epb41l1, Cdk19, Opa1, Pnkp, Ptgds, Aldh7a1, Mecp2, Fgf13, Grin2a, Arv1, Jag1, Szt2, Slc1a2, Traf2, Alg13, Chrna4, Fbxw5, Scn1a, Fgf12,
Gad1, Chd1, Lhx2, Xpo1, Scn2a, Gabrg2, Ctnnd2, Scn1b, Cnot1, Actl6b, Snhg7, Necap1, Eef1a2, Nsd1, Mamdc4, Csmd1, Kit, Chd8, Brsk2, Sik1, Atp6v1a, Scaf4, Islr2, Slc13a5, Lcn8

Disease: neonatal period electroclinical syndrome
An electroclinical syndrome with onset in the neonatal period less than 44 weeks of gestational age.
Identifier: DOID:0050702
Parent terms: is a electroclinical syndrome
Child terms with annotated genes: early infantile epileptic encephalopathy (204); benign neonatal seizures (21); benign familial neonatal epilepsy (5); early myoclonic encephalopathy (9)
